Pathway: Fluorobenzoate degradation - Phycicoccus sp. HDW14
KEGG pathway phw00364
Organism: Phycicoccus sp. HDW14 (Prokaryotes > Bacteria > Actinomycetota > Phycicoccus)
The steps and any description are KEGG's general ones. This genome's genes are matched to them by orthology.
Class: Metabolism > Xenobiotics biodegradation and metabolism

Reactions
  5-Fluoromuconolactone => 2-Maleylacetate. 5-Fluoromuconolactone + H2O <=> 2-Maleylacetate + Hydrofluoric acid (R08120, EC 3.1.1.45). Catalysed by carboxymethylenebutenolidase: G7075_19475.
  4-Fluoromuconolactone => 2-Maleylacetate. 4-Fluoromuconolactone + H2O <=> 2-Maleylacetate + Hydrofluoric acid (R08121, EC 3.1.1.45). Catalysed by carboxymethylenebutenolidase: G7075_19475.
